Sulfur metabolism in Vespula vulgaris

Class: Energy metabolism. Proteins placed by automatic annotation (unreviewed entries).

Other members. Genes: HZH66_004081 (A0A834KEL9)
